One subsystem of AGORA2 uncultured Blautia sp ERR1022314, a genome-scale metabolic model of uncultured Blautia sp ERR1022314, version 2.01: 20 reactions and 33 genes.

- trans-4-hydroxy-L-proline ⇌ cis-4-Hydroxy-D-proline in the cytosol. trans-4-Hydroxy-L-proline 2-epimerase (EC 5.1.1.8), encoded by uncultured_Blautia_sp_ERR1022314.RAST.CDS.6064.
- cis-4-Hydroxy-D-proline + O2 → 1-Pyrroline-4-hydroxy-2-carboxylate + Hydrogen peroxide + H+ in the cytosol. cis-4-Hydroxy-D-proline:oxygen oxidoreductase (deaminating) (EC 1.4.3.3), encoded by uncultured_Blautia_sp_ERR1022314.RAST.CDS.6577 or uncultured_Blautia_sp_ERR1022314.RAST.CDS.6060.
- N(2)-acetyl-L-ornithine + 2-Oxoglutarate ⇌ 2-acetamido-5-oxopentanoate + L-glutamate in the cytosol. acetylornithine transaminase (EC 2.6.1.11), encoded by uncultured_Blautia_sp_ERR1022314.RAST.CDS.6245 or uncultured_Blautia_sp_ERR1022314.RAST.CDS.662.
- ATP + L-glutamate → ADP + L-Glutamate 5-phosphate in the cytosol. glutamate 5-kinase (EC 2.7.2.11), encoded by uncultured_Blautia_sp_ERR1022314.RAST.CDS.5123 or uncultured_Blautia_sp_ERR1022314.RAST.CDS.5874 or uncultured_Blautia_sp_ERR1022314.RAST.CDS.1423.
- L-Glutamate 5-phosphate + H+ + NADPH ⇌ L-Glutamate 5-semialdehyde + NADP+ + phosphate in the cytosol. Glutamate-5-semialdehyde dehydrogenase, reversible (EC 1.2.1.41), encoded by uncultured_Blautia_sp_ERR1022314.RAST.CDS.5120 or uncultured_Blautia_sp_ERR1022314.RAST.CDS.1424.
- N(2)-acetyl-L-ornithine + L-glutamate ⇌ N-acetyl-L-glutamate(2-) + Ornithine in the cytosol. ornithine transacetylase (EC 2.3.1.35), encoded by uncultured_Blautia_sp_ERR1022314.RAST.CDS.660 or uncultured_Blautia_sp_ERR1022314.RAST.CDS.6247.
- N-acetyl-L-glutamate(2-) + ATP → N-acetyl-L-gamma-glutamyl phosphate(3-) + ADP in the cytosol. acetylglutamate kinase (EC 2.7.2.8), encoded by uncultured_Blautia_sp_ERR1022314.RAST.CDS.661 or uncultured_Blautia_sp_ERR1022314.RAST.CDS.6246.
- Ornithine → Ammonium + L-proline in the cytosol. ornithine cyclodeaminase (EC 4.3.1.12), encoded by uncultured_Blautia_sp_ERR1022314.RAST.CDS.4148.
- NADP+ + L-proline ⇌ 1-Pyrroline-5-carboxylate + 2 H+ + NADPH in the cytosol. L-ProlineNADP+ 5-oxidoreductase (EC 1.5.1.2), encoded by uncultured_Blautia_sp_ERR1022314.RAST.CDS.1426 or uncultured_Blautia_sp_ERR1022314.RAST.CDS.4053.
- NAD+ + L-proline → 1-Pyrroline-5-carboxylate + 2 H+ + NADH in the cytosol. L-ProlineNAD+ 5-Oxidoreductase (EC 1.5.1.2, 1.5.99.8), encoded by uncultured_Blautia_sp_ERR1022314.RAST.CDS.4053 or uncultured_Blautia_sp_ERR1022314.RAST.CDS.1426.
- Allophanate + H2O + 3 H+ → 2 CO2 + 2 Ammonium in the cytosol. allophanate hydrolase (EC 3.5.1.54), encoded by uncultured_Blautia_sp_ERR1022314.RAST.CDS.4628.
- L-arginine + H2O → L-citrulline + Ammonium in the cytosol. Arginine deiminase (EC 3.5.3.6), encoded by uncultured_Blautia_sp_ERR1022314.RAST.CDS.2213.
- L-arginine + H+ → agmatinium(2+) + CO2 in the cytosol. arginine decarboxylase (EC 4.1.1.19), encoded by uncultured_Blautia_sp_ERR1022314.RAST.CDS.5680.
- agmatinium(2+) + H2O → Putrescine + Urea in the cytosol. agmatinase (EC 3.5.3.11), encoded by uncultured_Blautia_sp_ERR1022314.RAST.CDS.5802.
- ATP + CO2 + Ammonium ⇌ ADP + Carbamoyl phosphate + 2 H+ in the cytosol. Carbamate kinase (EC 2.7.2.2), encoded by uncultured_Blautia_sp_ERR1022314.RAST.CDS.4500.
- 4-hydroxy-2-oxoglutarate(2-) ⇌ glyoxylate + Pyruvate in the cytosol. 2-dehydro-3-deoxy-phosphogluconate aldolase (EC 4.1.2.14), encoded by (uncultured_Blautia_sp_ERR1022314.RAST.CDS.5381 or uncultured_Blautia_sp_ERR1022314.RAST.CDS.6663 or uncultured_Blautia_sp_ERR1022314.RAST.CDS.4865) and (uncultured_Blautia_sp_ERR1022314.RAST.CDS.5381 or uncultured_Blautia_sp_ERR1022314.RAST.CDS.6663 or uncultured_Blautia_sp_ERR1022314.RAST.CDS.4865).
- ATP + 2 H2O + N-Methylhydantoin ⇌ ADP + 2 H+ + N-Carbamoylsarcosine + phosphate in the cytosol. N-Methylimidazolidine-2,4-dione amidohydrolase (ATP-hydrolysing), encoded by uncultured_Blautia_sp_ERR1022314.RAST.CDS.5757 or uncultured_Blautia_sp_ERR1022314.RAST.CDS.5756.
- 5-Methylthioadenosine + H2O → 5-Methylthio-D-ribose + Adenine in the cytosol. methylthioadenosine nucleosidase (EC 3.2.2.16), encoded by (uncultured_Blautia_sp_ERR1022314.RAST.CDS.530 or uncultured_Blautia_sp_ERR1022314.RAST.CDS.4200 or uncultured_Blautia_sp_ERR1022314.RAST.CDS.6373) and (uncultured_Blautia_sp_ERR1022314.RAST.CDS.530 or uncultured_Blautia_sp_ERR1022314.RAST.CDS.6373 or uncultured_Blautia_sp_ERR1022314.RAST.CDS.4200).
- 5-Methylthio-D-ribose + ATP → 5-Methylthio-5-deoxy-D-ribose 1-phosphate + ADP + H+ in the cytosol. 5-methylthioribose kinase (EC 2.7.1.100), encoded by uncultured_Blautia_sp_ERR1022314.RAST.CDS.2907.
- 5-Methylthio-5-deoxy-D-ribose 1-phosphate ⇌ 5-Methylthio-5-deoxy-D-ribulose 1-phosphate in the cytosol. 5-Methylthioribose-1-Phosphate Isomerase (EC 5.3.1.23), encoded by uncultured_Blautia_sp_ERR1022314.RAST.CDS.2170 or uncultured_Blautia_sp_ERR1022314.RAST.CDS.2908.

Genes: uncultured_Blautia_sp_ERR1022314.RAST.CDS.6064, uncultured_Blautia_sp_ERR1022314.RAST.CDS.6577, uncultured_Blautia_sp_ERR1022314.RAST.CDS.6060, uncultured_Blautia_sp_ERR1022314.RAST.CDS.661, uncultured_Blautia_sp_ERR1022314.RAST.CDS.6246, uncultured_Blautia_sp_ERR1022314.RAST.CDS.6245, uncultured_Blautia_sp_ERR1022314.RAST.CDS.662, uncultured_Blautia_sp_ERR1022314.RAST.CDS.5802, uncultured_Blautia_sp_ERR1022314.RAST.CDS.4628, uncultured_Blautia_sp_ERR1022314.RAST.CDS.2213, uncultured_Blautia_sp_ERR1022314.RAST.CDS.5680, uncultured_Blautia_sp_ERR1022314.RAST.CDS.4500, uncultured_Blautia_sp_ERR1022314.RAST.CDS.5381, uncultured_Blautia_sp_ERR1022314.RAST.CDS.6663, uncultured_Blautia_sp_ERR1022314.RAST.CDS.4865, uncultured_Blautia_sp_ERR1022314.RAST.CDS.5120, uncultured_Blautia_sp_ERR1022314.RAST.CDS.1424, uncultured_Blautia_sp_ERR1022314.RAST.CDS.5123, uncultured_Blautia_sp_ERR1022314.RAST.CDS.5874, uncultured_Blautia_sp_ERR1022314.RAST.CDS.1423, uncultured_Blautia_sp_ERR1022314.RAST.CDS.5757, uncultured_Blautia_sp_ERR1022314.RAST.CDS.5756, uncultured_Blautia_sp_ERR1022314.RAST.CDS.530, uncultured_Blautia_sp_ERR1022314.RAST.CDS.4200, uncultured_Blautia_sp_ERR1022314.RAST.CDS.6373, uncultured_Blautia_sp_ERR1022314.RAST.CDS.2170, uncultured_Blautia_sp_ERR1022314.RAST.CDS.2908, uncultured_Blautia_sp_ERR1022314.RAST.CDS.2907, uncultured_Blautia_sp_ERR1022314.RAST.CDS.4148, uncultured_Blautia_sp_ERR1022314.RAST.CDS.660, uncultured_Blautia_sp_ERR1022314.RAST.CDS.6247, uncultured_Blautia_sp_ERR1022314.RAST.CDS.1426, uncultured_Blautia_sp_ERR1022314.RAST.CDS.4053

Subsystem: Arginine and proline metabolism